A KEGG organism pathway
Organism: Legionella cherrii (Prokaryotes > Bacteria > other Gammaproteobacteria > Legionella)
Derived from the reference map by orthology, which does not show that the pathway is active here.

Genes:
- rpoB (NCTC11976_01087): RNA polymerase B-subunit [K03043; EC 2.7.7.6]
- rpoC (NCTC11976_01088): DNA-directed RNA polymerase subunit beta' [K03046; EC 2.7.7.6]
- rpoA (NCTC11976_01119): DNA-directed RNA polymerase alpha chain [K03040; EC 2.7.7.6]
- rpoZ (NCTC11976_01707): RNA polymerase omega subunit [K03060; EC 2.7.7.6]

The pathway described above: RNA polymerase - Legionella cherrii
KEGG pathway lcj03020
Class: Genetic Information Processing > Transcription
